Phosphatidylethanolamine biosynthesis in [Bacillus] enclensis

Class: Phospholipid metabolism. Proteins placed by automatic annotation (unreviewed entries).

Other members. Genes: GA0061094_1232 (A0A0V8HNT3)
